L-histidine degradation into L-glutamate in Aliirhizobium smilacinae

Class: Amino-acid degradation. Proteins placed by automatic annotation (unreviewed entries).

Sub-pathway: N-formimidoyl-L-glutamate from L-histidine
Step 1 of 3: histidine ammonia-lyase (EC 4.3.1.3). Genes: hutH (FHP24_20605, A0A5C4XDV5)
  L-histidine = trans-urocanate + NH4(+) [RHEA:21232]
Step 2 of 3: urocanate hydratase (EC 4.2.1.49). Genes: hutU (FHP24_20610, A0A5C4XDW0), FHP24_14585 (A0A5C4XNB8)
  4-imidazolone-5-propanoate = trans-urocanate + H2O [RHEA:13101]
Step 3 of 3: imidazolonepropionase (EC 3.5.2.7). Genes: hutI (FHP24_20600, A0A5C4XGL6)
  4-imidazolone-5-propanoate + H2O = N-formimidoyl-L-glutamate [RHEA:23660]
